EMBL GEMs Campylobacter helveticus ATCC 51209: Transport
Organism: Campylobacter helveticus ATCC 51209
47 reactions and 38 genes.
The model file names no subsystems; reactions are grouped by the subsystem or pathway that their identifiers have in BiGG, VMH, KEGG or MetaCyc, so a group may be only a fragment of its pathway.

1. 2 Phosphoglycolate transport inout via proton symport
   H+ [extracellular space] + 2-Phosphoglycolate [extracellular space] <=> 2-Phosphoglycolate [cytosol] + H+ [cytosol]

2. 4 aminobenzoate extracellular to cytosol
   4-Aminobenzoate [extracellular space] <=> 4-Aminobenzoate [cytosol]

3. L-alanine transport via ABC system
   ATP [cytosol] + H2O [cytosol] + L-Alanine [extracellular space] => ADP [cytosol] + L-Alanine [cytosol] + H+ [cytosol] + Phosphate [cytosol]
   Genes: CHELV3228_RS07310 and CHELV3228_RS07315 and CHELV3228_RS07320 and CHELV3228_RS07325 and CHELV3228_RS07335

4. L asparagine reversible transport via proton symport
   L-Asparagine [extracellular space] + H+ [extracellular space] <=> L-Asparagine [cytosol] + H+ [cytosol]
   Genes: CHELV3228_RS08955

5. L aspartate reversible transport via proton symport
   L-Aspartate [extracellular space] + H+ [extracellular space] <=> L-Aspartate [cytosol] + H+ [cytosol]
   Genes: CHELV3228_RS08955

6. Cadminum transport out via antiport
   Cadmium [cytosol] + H+ [extracellular space] + Potassium [extracellular space] => H+ [cytosol] + Potassium [cytosol] + Cadmium [extracellular space]
   Genes: CHELV3228_RS08455

7. Citrate transport in via Mn complex
   Citrate [extracellular space] + H+ [extracellular space] + Mn2+ [extracellular space] => Citrate [cytosol] + H+ [cytosol] + Mn2+ [cytosol]

8. Citrate transport in via Ni complex
   Citrate [extracellular space] + H+ [extracellular space] + Nickel [extracellular space] => Citrate [cytosol] + H+ [cytosol] + Nickel [cytosol]

9. Citrate transport in via Co complex
   Citrate [extracellular space] + Co2+ [extracellular space] + H+ [extracellular space] => Citrate [cytosol] + Co2+ [cytosol] + H+ [cytosol]

10. Copper export via ATPase, EC 3.6.3.4
   ATP [cytosol] + Cu2+ [cytosol] + H2O [cytosol] => ADP [cytosol] + H+ [cytosol] + Phosphate [cytosol] + Cu2+ [extracellular space]
   Genes: CHELV3228_RS03135

11. D-alanine transport via proton symport
   D-Alanine [extracellular space] + H+ [extracellular space] <=> D-Alanine [cytosol] + H+ [cytosol]
   Genes: CHELV3228_RS06105

12. Dodecanoate transport via proton symport
   Dodecanoate (n-C12:0) [periplasm] + H+ [periplasm] => Dodecanoate (n-C12:0) [cytosol] + H+ [cytosol]

13. Iron (II) transport via ABC system
   ATP [cytosol] + H2O [cytosol] + Fe2+ [extracellular space] => ADP [cytosol] + Fe2+ [cytosol] + H+ [cytosol] + Phosphate [cytosol]
   Genes: feoB

14. Ferric iron uptake, plasma membrane
   Fe3+ [extracellular space] => Fe3+ [cytosol]

15. Fumarate reversible transport via symport
   Fumarate [extracellular space] + H+ [extracellular space] <=> Fumarate [cytosol] + H+ [cytosol]
   Genes: CHELV3228_RS06470 or CHELV3228_RS02320

16. Glucose 1 phosphate transport via phosphate antiport
   2 Phosphate [cytosol] + D-Glucose 1-phosphate [extracellular space] => D-Glucose 1-phosphate [cytosol] + 2 Phosphate [extracellular space]

17. Glucose-6-phosphate transport via phosphate antiport
   2 Phosphate [cytosol] + D-Glucose 6-phosphate [extracellular space] => D-Glucose 6-phosphate [cytosol] + 2 Phosphate [extracellular space]

18. D galactose transport in via proton symport
   D-Galactose [extracellular space] + H+ [extracellular space] => D-Galactose [cytosol] + H+ [cytosol]

19. D-glucuronate transport via proton symport, reversible
   D-Glucuronate [extracellular space] + H+ [extracellular space] <=> D-Glucuronate [cytosol] + H+ [cytosol]

20. L-glutamine transport via ABC system, EC 3.6.3.21
   ATP [cytosol] + H2O [cytosol] + L-Glutamine [extracellular space] => ADP [cytosol] + L-Glutamine [cytosol] + H+ [cytosol] + Phosphate [cytosol]
   Genes: (CHELV3228_RS01715 and CHELV3228_RS01720 and CHELV3228_RS01725 and CHELV3228_RS03075) or (CHELV3228_RS07220 and CHELV3228_RS07225 and CHELV3228_RS07230 and CHELV3228_RS07235)

21. L-glutamate transport via ABC system, EC 3.6.3.21
   ATP [cytosol] + H2O [cytosol] + L-Glutamate [extracellular space] => ADP [cytosol] + L-Glutamate [cytosol] + H+ [cytosol] + Phosphate [cytosol]
   Genes: WP_082199654.1 and CHELV3228_RS04130

22. Na+/glutamate symport
   L-Glutamate [extracellular space] + Sodium [extracellular space] => L-Glutamate [cytosol] + Sodium [cytosol]
   Genes: CHELV3228_RS08080

23. Hexadecanoate transport via proton symport
   H+ [periplasm] + Hexadecanoate (n-C16:0) [periplasm] => H+ [cytosol] + Hexadecanoate (n-C16:0) [cytosol]
   Genes: CHELV3228_RS02690

24. Ydroxyphenylacetate transport in via proton symporter
   H+ [extracellular space] + 4-Hydroxyphenylacetate [extracellular space] <=> H+ [cytosol] + 4-Hydroxyphenylacetate [cytosol]

25. L-isoleucine transport via ABC system
   ATP [cytosol] + H2O [cytosol] + L-Isoleucine [extracellular space] => ADP [cytosol] + H+ [cytosol] + L-Isoleucine [cytosol] + Phosphate [cytosol]
   Genes: CHELV3228_RS07310 and CHELV3228_RS07315 and CHELV3228_RS07320 and CHELV3228_RS07325 and CHELV3228_RS07335

26. L isoleucine reversible transport via proton symport
   H+ [extracellular space] + L-Isoleucine [extracellular space] <=> H+ [cytosol] + L-Isoleucine [cytosol]
   Genes: CHELV3228_RS04830 and CHELV3228_RS04835

27. L-leucine transport via ABC system
   ATP [cytosol] + H2O [cytosol] + L-Leucine [extracellular space] => ADP [cytosol] + H+ [cytosol] + L-Leucine [cytosol] + Phosphate [cytosol]
   Genes: CHELV3228_RS07310 and CHELV3228_RS07315 and CHELV3228_RS07320 and CHELV3228_RS07325 and CHELV3228_RS07335

28. L leucine reversible transport via proton symport
   H+ [extracellular space] + L-Leucine [extracellular space] <=> H+ [cytosol] + L-Leucine [cytosol]
   Genes: CHELV3228_RS04830 and CHELV3228_RS04835

29. L malate reversible transport via proton symport
   H+ [extracellular space] + L-Malate [extracellular space] <=> H+ [cytosol] + L-Malate [cytosol]
   Genes: CHELV3228_RS06470 or CHELV3228_RS08955 or CHELV3228_RS02320

30. MAN1P transport inout via proton symport
   H+ [extracellular space] + D-Mannose 1-phosphate [extracellular space] <=> H+ [cytosol] + D-Mannose 1-phosphate [cytosol]

31. L-methionine transport via ABC system
   ATP [cytosol] + H2O [cytosol] + L-Methionine [extracellular space] => ADP [cytosol] + H+ [cytosol] + L-Methionine [cytosol] + Phosphate [cytosol]
   Genes: CHELV3228_RS02035 and CHELV3228_RS02040 and CHELV3228_RS02045

32. Magnesium transport in/out via permease (no H+)
   Magnesium [extracellular space] => Magnesium [cytosol]

33. Sodium proton antiporter (H:NA is 2)
   Sodium [cytosol] + 2 H+ [extracellular space] => 2 H+ [cytosol] + Sodium [extracellular space]
   Genes: nhaA or CHELV3228_RS08970

34. O-antigen unit (O5) translocase
   H+ [periplasm] + Undecaprenyl diphosphate galactose-rhamnose-mannose-abequose-acetyl [cytosol] => H+ [cytosol] + Undecaprenyl diphosphate galactose-rhamnose-mannose-abequose-acetyl [periplasm]

35. O-antigen unit (O5) translocase
   Undecaprenyl diphosphate galactose-rhamnose-mannose-abequose-acetyl [periplasm] => Undecaprenyl diphosphate galactose-rhamnose-mannose-abequose-acetyl [extracellular space]

36. Octadecanoate transport via proton symport
   H+ [periplasm] + Octadecanoate (n-C18:0) [periplasm] => H+ [cytosol] + Octadecanoate (n-C18:0) [cytosol]

37. Octadecenoate transport via proton symport
   H+ [periplasm] + Octadecenoate (n-C18:1) [periplasm] => H+ [cytosol] + Octadecenoate (n-C18:1) [cytosol]

38. Phosphate transport via ABC system, EC 3.6.3.27
   ATP [cytosol] + H2O [cytosol] + Phosphate [extracellular space] => ADP [cytosol] + H+ [cytosol] + 2 Phosphate [cytosol]
   Genes: pstB or (CHELV3228_RS04255 and pstC and pstA and pstB)

39. Phosphate transport in/out via three Na+ symporter
   3 Sodium [extracellular space] + Phosphate [extracellular space] => 3 Sodium [cytosol] + Phosphate [cytosol]
   Genes: CHELV3228_RS07980

40. L serine reversible transport via proton symport
   H+ [extracellular space] + L-Serine [extracellular space] <=> H+ [cytosol] + L-Serine [cytosol]
   Genes: CHELV3228_RS09040

41. Sulfur diffusion
   Sulfur [extracellular space] <=> Sulfur [cytosol]
   Genes: none (spontaneous)

42. Succinate efflux via proton symport
   H+ [cytosol] + Succinate [cytosol] => H+ [extracellular space] + Succinate [extracellular space]
   Genes: dcuC

43. Thymine transport inout via proton symport
   H+ [extracellular space] + Thymine [extracellular space] <=> H+ [cytosol] + Thymine [cytosol]

44. L-valine transport via ABC system
   ATP [cytosol] + H2O [cytosol] + L-Valine [extracellular space] => ADP [cytosol] + H+ [cytosol] + Phosphate [cytosol] + L-Valine [cytosol]
   Genes: CHELV3228_RS07310 and CHELV3228_RS07315 and CHELV3228_RS07320 and CHELV3228_RS07325 and CHELV3228_RS07335

45. L valine reversible transport via proton symport
   H+ [extracellular space] + L-Valine [extracellular space] <=> H+ [cytosol] + L-Valine [cytosol]
   Genes: CHELV3228_RS04830 and CHELV3228_RS04835

46. Citrate transport in via Zn complex
   Citrate [extracellular space] + H+ [extracellular space] + Zinc [extracellular space] => Citrate [cytosol] + H+ [cytosol] + Zinc [cytosol]

47. Zinc transport out via antiport
   Zinc [cytosol] + H+ [extracellular space] + Potassium [extracellular space] => H+ [cytosol] + Potassium [cytosol] + Zinc [extracellular space]
   Genes: CHELV3228_RS08455